One subsystem of Gut microbiome atlas model msp_0297, a genome-scale metabolic model of Anaerotruncus sp. AT3 (metagenomic species pangenome msp_0297): 12 reactions.
The model file names no subsystems; reactions are grouped by the subsystem or pathway that their identifiers have in BiGG, VMH, KEGG or MetaCyc, so a group may be only a fragment of its pathway.

- H2O + Chitobiose -> 2 N-Acetyl-D-glucosamine in the cytosol. Hexosaminidase (EC 3.2.1.52), no gene assigned.
- H+ + N-Acetyl-D-glucosamine + Protein N-pros-phosphohistidine -> N-Acetyl-D-glucosamine 6-phosphate + Protein histidine in the cytosol. Protein-N(pai)-phosphohistidine:sugar N(pai)-phosphotransferase (EC 2.7.1.69), no gene assigned.
- H2O + N-Acetyl-D-glucosamine 6-phosphate -> Acetate + D-Glucosamine phosphate in the cytosol. N-Acetyl-D-glucosamine-6-phosphate amidohydrolase (EC 3.5.1.25), no gene assigned.
- H2O + D-Glucosamine phosphate <-> NH3 + D-fructose-6-phosphate in the cytosol. D-Glucosamine-6-phosphate ketol-isomerase(deaminating) (EC 3.5.99.6), no gene assigned.
- D-Glucosamine1-phosphate <-> D-Glucosamine phosphate in the cytosol. D-Glucosamine 1-phosphate 1,6-phosphomutase (EC 5.4.2.10, 5.4.2.2), no gene assigned.
- N-Acetylmuramate + Protein N-pros-phosphohistidine <-> Protein histidine + MurNAc 6-phosphate in the cytosol. Protein-N(pai)-phosphohistidine:sugar N(pai)-phosphotransferase (EC 2.7.1.69), no gene assigned.
- Neu5Ac <-> Pyruvate + N-Acetyl-D-mannosamine in the cytosol. N-Acetylneuraminate pyruvate-lyase (EC 4.1.3.3), no gene assigned.
- Acetyl-CoA + D-Glucosamine1-phosphate -> CoA + H+ + N-Acetyl-D-glucosamine1-phosphate in the cytosol. Acetyl-CoA:D-glucosamine-1-phosphate N-acetyltransferase (EC 2.3.1.157, 2.3.1.4), no gene assigned.
- UTP + N-Acetyl-D-glucosamine1-phosphate <-> PPi + UDP-N-acetylglucosamine in the cytosol. UTP:N-acetyl-alpha-D-glucosamine-1-phosphate uridylyltransferase (EC 2.7.7.23), no gene assigned.
- UDP-N-acetylglucosamine + Phosphoenolpyruvate <-> Phosphate + H+ + UDP-N-acetylglucosamine enolpyruvate in the cytosol. Phosphoenolpyruvate:UDP-N-acetyl-D-glucosamine (EC 2.5.1.7), no gene assigned.
- NADH + H+ + UDP-N-acetylglucosamine enolpyruvate -> NAD + UDP-MurNAc in the cytosol. UDP-N-acetylmuramate:NADP+ oxidoreductase (EC 1.1.1.158), no gene assigned.
- NADPH + H+ + UDP-N-acetylglucosamine enolpyruvate -> NADP + UDP-MurNAc in the cytosol. UDP-N-acetylmuramate:NADP+ oxidoreductase (EC 1.1.1.158), no gene assigned.

Subsystem: Amino sugar and nucleotide sugar metabolism